# Taurine and hypotaurine metabolism - Marinobacter salinisoli
KEGG pathway msan00430
Organism: Marinobacter salinisoli (Prokaryotes > Bacteria > other Gammaproteobacteria > Marinobacter)
Derived from the reference map by orthology, which does not show that the pathway is active here.
Class: Metabolism > Metabolism of other amino acids

## Phosphate acetyltransferase-acetate kinase pathway, acetyl-CoA => acetate (module M00579, complete in this genome)
1) Acetyl-CoA <=> Acetyl phosphate. Acetyl-CoA + Orthophosphate <=> CoA + Acetyl phosphate (R00230, EC 2.3.1.8). Catalysed by phosphate acetyltransferase: pta (LPB19_12890).
2) Acetyl phosphate <=> Acetate. ATP + Acetate <=> ADP + Acetyl phosphate (R00315, EC 2.7.2.1). Catalysed by acetate kinase: LPB19_12885.

## Further reactions
  L-Cysteate => Taurine. L-Cysteate <=> Taurine + CO2 (R01682, EC 4.1.1.15). Catalysed by glutamate decarboxylase: panP (LPB19_02290).
  L-Glutamate => 2-Oxoglutarate. L-Glutamate + NAD+ + H2O <=> 2-Oxoglutarate + Ammonia + NADH + H+ (R00243, EC 1.4.1.2). Catalysed by glutamate dehydrogenase: LPB19_14415.
  Taurine => 5-L-Glutamyl-taurine. (5-L-Glutamyl)-peptide + Taurine <=> Peptide + 5-L-Glutamyl-taurine (R01687, EC 2.3.2.2). Catalysed by gamma-glutamyltranspeptidase / glutathione hydrolase: ggt (LPB19_13375).
  L-Alanine <=> Pyruvate. L-Alanine + NAD+ + H2O <=> Pyruvate + Ammonia + NADH + H+ (R00396, EC 1.4.1.1). Catalysed by alanine dehydrogenase: ald (LPB19_02400).
  3-Sulfino-L-alanine => Hypotaurine. 3-Sulfino-L-alanine <=> Hypotaurine + CO2 (R02466, EC 4.1.1.15). Catalysed by glutamate decarboxylase: panP.

## Modules complete in this genome
  Phosphate acetyltransferase-acetate kinase pathway, acetyl-CoA => acetate (M00579)
